Pathway: Arginine and proline metabolism - Methanocaldococcus lauensis SG1
KEGG pathway mesa00330
Organism: Methanocaldococcus lauensis SG1 (Prokaryotes > Archaea > Methanobacteriota > Methanocaldococcus)
Genes are placed on KEGG's reference pathway by orthology. The organism may not use every step.
Class: Metabolism > Amino acid metabolism

[Polyamine biosynthesis, arginine => agmatine => putrescine => spermidine (module M00133, complete in this genome)]
1) L-Arginine => Agmatine. L-Arginine <=> Agmatine + CO2 (R00566, EC 4.1.1.19). Catalysed by arginine decarboxylase: pdaD (MLASG1_1137).
2) Agmatine => Putrescine. Agmatine + H2O <=> Putrescine + Urea (R01157, EC 3.5.3.11). Catalysed by agmatinase: MLASG1_1134.
3) New starting compound: S-Adenosyl-L-methionine => S-Adenosylmethioninamine. S-Adenosyl-L-methionine + H+ <=> S-Adenosylmethioninamine + CO2 (R00178, EC 4.1.1.50). Catalysed by S-adenosylmethionine decarboxylase: speH (MLASG1_1136).
4) S-Adenosylmethioninamine + Putrescine => Spermidine. S-Adenosylmethioninamine + Putrescine <=> 5'-Methylthioadenosine + Spermidine (R01920, EC 2.5.1.16). Catalysed by spermidine synthase: speE (MLASG1_1135).

[Further reactions]
  L-erythro-4-Hydroxyglutamate => (4R)-4-Hydroxy-2-oxoglutarate. L-erythro-4-Hydroxyglutamate + 2-Oxoglutarate <=> (4R)-4-Hydroxy-2-oxoglutarate + L-Glutamate (R05052, EC 2.6.1.1). Catalysed by aspartate aminotransferase: MLASG1_1025.

[Other genes on the map]
  MLASG1_0823: conserved protein of unknown function [K28013; EC 4.3.1.12]

[Compounds on the reference map, across all species]
Peptide; S-Adenosyl-L-methionine; Pyruvate; L-Glutamate; Glyoxylate; L-Arginine; L-Ornithine; Urea; Putrescine; L-Proline; Agmatine; Sarcosine; p-Coumaroyl-CoA; Creatine; Spermidine; 4-Aminobutanoate; Feruloyl-CoA; 5-Aminopentanoate; N-Carbamoylputrescine; L-Aspartate 4-semialdehyde; Nitric oxide; 4-Aminobutyraldehyde; Guanidinoacetate; Spermine; D-Proline; Creatinine; Homocarnosine; 1,3-Diaminopropane; 4-Guanidinobutanoate; N-Carbamoylsarcosine; 5-Amino-2-oxopentanoic acid; S-Adenosylmethioninamine; Hydroxyproline; L-Glutamate 5-semialdehyde; N-Acetyl-L-glutamate 5-semialdehyde; Nopaline; Phosphocreatine; N-Methylhydantoin; 4-Guanidinobutanal; N-Acetylputrescine; 4-Acetamidobutanoate; 4-Guanidinobutanamide; Phosphoguanidinoacetate; L-Glutamyl 5-phosphate; N2-Succinyl-L-arginine; Norspermidine; N2-Succinyl-L-ornithine; 1-Pyrroline-2-carboxylate; 5-Guanidino-2-oxopentanoate; (S)-1-Pyrroline-5-carboxylate; Octopine; L-1-Pyrroline-3-hydroxy-5-carboxylate; trans-3-Hydroxy-L-proline; N-Succinyl-L-glutamate; N-Succinyl-L-glutamate 5-semialdehyde; N(omega)-Hydroxyarginine; N4-Acetylaminobutanal; L-4-Hydroxyglutamate semialdehyde; L-Arginine phosphate; (4R)-4-Hydroxy-2-oxoglutarate; L-erythro-4-Hydroxyglutamate; Feruloylputrescine; gamma-L-Glutamylputrescine; gamma-Glutamyl-gamma-aminobutyraldehyde; 4-(L-gamma-Glutamylamino)butanoate; Carboxyspermidine; Carboxynorspermidine; p-Coumaroylputrescine; cis-3-Hydroxy-L-proline; N1-(3-Aminopropyl)agmatine; N1-[(S)-3-amino-3-carboxypropyl]agmatine

[Modules complete in this genome]
  Polyamine biosynthesis, arginine => agmatine => putrescine => spermidine (M00133)

[Related pathways]
  Citrate cycle (TCA cycle); Arginine biosynthesis; Alanine, aspartate and glutamate metabolism; Glycine, serine and threonine metabolism; Cysteine and methionine metabolism; Lysine degradation; beta-Alanine metabolism; D-Amino acid metabolism; Glutathione metabolism; Glyoxylate and dicarboxylate metabolism; Butanoate metabolism; Pantothenate and CoA biosynthesis
